# Porphyrin metabolism - Chryseolinea soli
KEGG pathway chk00860
Organism: Chryseolinea soli (Prokaryotes > Bacteria > Bacteroidota > Chryseolinea)
The steps and any description are KEGG's general ones. This genome's genes are matched to them by orthology.
Class: Metabolism > Metabolism of cofactors and vitamins

Porphyrins are a group of chemical compounds with the backbone ring structure consisting of four linked pyrrole units. Metal complexes of porphyrins, as well as those of corrinoids with the one-carbon shorter ring structure, play important biological roles. They include iron-containing heme, magnesium-containing chlorophyll, nickel-containing coenzyme F430 and cobalt-containing cobamide (such as vitamin B12 coenzyme) as shown in this map.

Heme biosynthesis, plants and bacteria, glutamate => heme (module M00121, complete in this genome)
Step 1: L-Glutamate => L-Glutamyl-tRNA(Glu). tRNA(Glu) + L-Glutamate + ATP <=> L-Glutamyl-tRNA(Glu) + Diphosphate + AMP (R05578, EC 6.1.1.17). Catalysed by glutamyl-tRNA synthetase: D4L85_09095.
Step 2: L-Glutamyl-tRNA(Glu) => (S)-4-Amino-5-oxopentanoate. L-Glutamyl-tRNA(Glu) + NADPH + H+ <=> (S)-4-Amino-5-oxopentanoate + tRNA(Glu) + NADP+ (R04109, EC 1.2.1.70). Catalysed by glutamyl-tRNA reductase: D4L85_02360.
Step 3: (S)-4-Amino-5-oxopentanoate => 5-Aminolevulinate. 5-Aminolevulinate <=> (S)-4-Amino-5-oxopentanoate (R02272, EC 5.4.3.8). Catalysed by glutamate-1-semialdehyde 2,1-aminomutase: D4L85_11190, hemL (D4L85_32185).
Step 4: 5-Aminolevulinate => Porphobilinogen. 2 5-Aminolevulinate <=> Porphobilinogen + 2 H2O (R00036, EC 4.2.1.24). Catalysed by porphobilinogen synthase: D4L85_11420.
Step 5: Porphobilinogen => Hydroxymethylbilane. 4 Porphobilinogen + H2O <=> Hydroxymethylbilane + 4 Ammonia (R00084, EC 2.5.1.61). Catalysed by hydroxymethylbilane synthase: D4L85_01930.
Step 6: Hydroxymethylbilane => Uroporphyrinogen III. Hydroxymethylbilane <=> Uroporphyrinogen III + H2O (R03165, EC 4.2.1.75). Catalysed by uroporphyrinogen-III synthase: D4L85_10855.
Step 7: Uroporphyrinogen III => Coproporphyrinogen III. Uroporphyrinogen III <=> Coproporphyrinogen III + 4 CO2 (R03197, EC 4.1.1.37). Catalysed by uroporphyrinogen decarboxylase: hemE (D4L85_06535).
Step 8: Coproporphyrinogen III => Protoporphyrinogen IX. Coproporphyrinogen III + Oxygen <=> Protoporphyrinogen IX + 2 CO2 + 2 H2O (R03220, EC 1.3.3.3). Catalysed by coproporphyrinogen III oxidase: D4L85_25190. Alternatively: Coproporphyrinogen III + 2 S-Adenosyl-L-methionine <=> Protoporphyrinogen IX + 2 CO2 + 2 L-Methionine + 2 5'-Deoxyadenosine (R06895, EC 1.3.98.3). Catalysed by oxygen-independent coproporphyrinogen III oxidase: hemN (D4L85_30520).
Step 9: Protoporphyrinogen IX => Protoporphyrin. Protoporphyrinogen IX + 3 Acceptor <=> Protoporphyrin + 3 Reduced acceptor (R12605, EC 1.3.99.-). Catalysed by protoporphyrinogen IX oxidase: D4L85_12155.
Step 10: Protoporphyrin => Heme. Protoporphyrin + Fe2+ <=> Heme + 2 H+ (R00310, EC 4.98.1.1). Catalysed by protoporphyrin/coproporphyrin ferrochelatase: D4L85_10990.

Siroheme biosynthesis, glutamyl-tRNA => siroheme (module M00846, partly present)
Step 1: L-Glutamyl-tRNA(Glu) => (S)-4-Amino-5-oxopentanoate. Reaction R04109 (D4L85_02360), as in step 2 of module M00121.
Step 2: (S)-4-Amino-5-oxopentanoate => 5-Aminolevulinate. Reaction R02272 (D4L85_11190, hemL), as in step 3 of module M00121.
Step 3: 5-Aminolevulinate => Porphobilinogen. Reaction R00036 (D4L85_11420), as in step 4 of module M00121.
Step 4: Porphobilinogen => Hydroxymethylbilane. Reaction R00084 (D4L85_01930), as in step 5 of module M00121.
Step 5: Hydroxymethylbilane => Uroporphyrinogen III. Reaction R03165 (D4L85_10855), as in step 6 of module M00121.
Step 6: Uroporphyrinogen III => Precorrin 2. 2 S-Adenosyl-L-methionine + Uroporphyrinogen III <=> 2 S-Adenosyl-L-homocysteine + Precorrin 2 (R03194, EC 2.1.1.107). Catalysed by uroporphyrin-III C-methyltransferase: cobA (D4L85_28990), cobA (D4L85_32330).
Step 7: Precorrin 2 => Sirohydrochlorin. Precorrin 2 + NAD+ <=> Sirohydrochlorin + NADH + H+ (R03947, EC 1.3.1.76). Catalysed by precorrin-2 dehydrogenase: D4L85_32325.
Step 8: Sirohydrochlorin => Siroheme. Reaction R02864. No gene is listed for this step.

Further reactions
Cob(II)yrinate a,c diamide => Adenosyl cobyrinate a,c diamide. 2 ATP + 2 Cob(II)yrinate a,c diamide + [Reduced NADPH---hemoprotein reductase] <=> 2 Triphosphate + 2 Adenosyl cobyrinate a,c diamide + [Oxidized NADPH---hemoprotein reductase] (R12184, EC 2.5.1.17). Catalysed by cob(I)alamin adenosyltransferase: D4L85_04475.
Coproporphyrin III => Fe-coproporphyrin III. Fe-coproporphyrin III + 2 H+ <=> Coproporphyrin III + Fe2+ (R11329, EC 4.99.1.9). Catalysed by protoporphyrin/coproporphyrin ferrochelatase: D4L85_10990.
12,18-Didecarboxysiroheme <=> Fe-coproporphyrin III (R12001). Catalysed by Fe-coproporphyrin III synthase: D4L85_11450.
Cob(I)yrinate a,c diamide => Adenosyl cobyrinate a,c diamide. Cob(I)yrinate a,c diamide + ATP <=> Adenosyl cobyrinate a,c diamide + Triphosphate (R05220, EC 2.5.1.17). Catalysed by cob(I)alamin adenosyltransferase: D4L85_04475.
Uroporphyrinogen I => Coproporphyrinogen I. Uroporphyrinogen I <=> Coproporphyrinogen I + 4 CO2 (R04972, EC 4.1.1.37). Catalysed by uroporphyrinogen decarboxylase: hemE.
Protoporphyrin => Magnesium protoporphyrin. ATP + Protoporphyrin + Magnesium cation + H2O <=> ADP + Orthophosphate + Magnesium protoporphyrin + 2 H+ (R03877, EC 6.6.1.1). Catalysed by magnesium chelatase subunit I: D4L85_12460.
Bilirubin beta-diglucuronide => D-Urobilinogen. Bilirubin beta-diglucuronide + 2 H2O + 3 Reduced acceptor <=> D-Urobilinogen + 2 D-Glucuronate + 3 Acceptor (R04979, EC 3.2.1.31). Catalysed by beta-glucuronidase: D4L85_13770.
Heme => Heme O. Heme + H2O + trans,trans-Farnesyl diphosphate <=> Heme O + Diphosphate (R07411, EC 2.5.1.141). Catalysed by heme o synthase: cyoE (D4L85_20115).
Heme O => Heme A. Heme O + H2O + 2 Acceptor <=> Heme A + 2 Reduced acceptor (R07412, EC 1.17.99.9). Catalysed by heme a synthase: D4L85_20110.
Cob(I)alamin => Cobamide coenzyme. ATP + Cob(I)alamin <=> Triphosphate + Cobamide coenzyme (R01492, EC 2.5.1.17). Catalysed by cob(I)alamin adenosyltransferase: D4L85_04475.
Cobinamide => Adenosyl cobinamide. ATP + Cobinamide <=> Triphosphate + Adenosyl cobinamide (R07268, EC 2.5.1.17). Catalysed by cob(I)alamin adenosyltransferase: D4L85_04475.

Compounds on the reference map, across all species
L-Glutamate; Heme; Glycine; L-Threonine; Cobamide coenzyme; 5-Aminolevulinate; Bilirubin; Biliverdin; Cytochrome c; Cob(II)alamin; Siroheme; Cob(I)alamin; Porphobilinogen; Aquacob(III)alamin; Hydroxymethylbilane; Uroporphyrinogen III; Protoporphyrinogen IX; Hemoglobin; Chlorophyllide; Protoporphyrin; Precorrin 2; Uroporphyrin III; 4,5-Dioxopentanoate; Cyanocobalamin; Protochlorophyllide; L-Glutamyl-tRNA(Glu); Transferrin[Fe(II)]2; Dimethylbenzimidazole; Transferrin[Fe(III)]2; (R)-1-Aminopropan-2-ol; Coproporphyrinogen III; Aminoimidazole ribotide; Magnesium protoporphyrin; (S)-4-Amino-5-oxopentanoate; D-1-Aminopropan-2-ol O-phosphate; Magnesium protoporphyrin monomethyl ester; N1-(5-Phospho-alpha-D-ribosyl)-5,6-dimethylbenzimidazole; Chlorophyll a; Chlorophyll b; Uroporphyrinogen I; Uroporphyrin I; Coproporphyrinogen I; Coproporphyrin I; Coproporphyrin III; Precorrin 3A; Cobyrinate; Cobinamide; alpha-Ribazole; Coenzyme F430; Sirohydrochlorin; Apoferritin; Apotransferrin; Oxyhemoglobin; Myoglobin; Cytochrome a; Catalase; Peroxidase; (3Z)-Phycocyanobilin; Bilirubin beta-diglucuronide; L-Urobilinogen; I-Urobilinogen; D-Urobilinogen; L-Urobilin; Urobilin; D-Urobilin; Pheophytin a; Bacteriopheophytin; (3Z)-Phycoerythrobilin; (3Z)-Phytochromobilin; Precorrin 6Y; Precorrin 6X; Hydrogenobyrinate; Precorrin 3B; Precorrin 4; Precorrin 8X; Precorrin 5; Hydrogenobyrinate a,c diamide; Cob(II)yrinate a,c diamide; Cob(I)yrinate a,c diamide; Adenosyl cobyrinate a,c diamide; Adenosyl cobyrinate hexaamide; Adenosyl cobinamide; Adenosyl cobinamide phosphate; Adenosine-GDP-cobinamide; Bacteriochlorophyll a; Bacteriochlorophyll b; Cobalt-sirohydrochlorin; Cobalt-precorrin 4; Cobalt-precorrin 6; Cobalt-dihydro-precorrin 6; Cobalt-precorrin 8; 15,16-Dihydrobiliverdin; 13(1)-Hydroxy-magnesium-protoporphyrin IX 13-monomethyl ester; 13(1)-Oxo-magnesium-protoporphyrin IX 13-monomethyl ester; Divinylprotochlorophyllide; Divinyl chlorophyllide a; Divinylchlorophyll a; Zn-Bacteriochlorophyll a; L-Threonine O-3-phosphate; Fe2+; Fe3+; Heme A; Heme O; Cobalt-precorrin 5A; Cobalt-precorrin 5B; Cobalt-precorrin 7; 7(1)-Hydroxychlorophyllide a; Chlorophyllide b; Cobalt-factor III; Pheophorbide a; Red chlorophyll catabolite; Pyropheophorbide a; Primary fluorescent chlorophyll catabolite; 7(1)-Hydroxychlorophyll a; 3-Vinylbacteriochlorophyllide a; 3-Hydroxyethylbacteriochlorophyllide a; 3-Hydroxyethylchlorophyllide a; Bacteriochlorophyllide a; Bacteriochlorophyllide b; 8-Ethyl-12-methyl-3-vinylbacteriochlorophyllide d; Bacteriochlorophyllide d; Bacteriochlorophyllide c; Bacteriochlorophyll d; Bacteriochlorophyll c; Ferritin; 5-Oxo-delta-bilirubin; Geranylgeranyl bacteriochlorophyllide a; Fe-coproporphyrin III; 8,12-Diethyl-3-vinylbacteriochlorophyllide d; 12-Ethyl-8-propyl-3-vinylbacteriochlorophyllide d; 12-Ethyl-8-isobutyl-3-vinylbacteriochlorophyllide d; 8-Ethyl-12-methylbacteriochlorophyllide d; 8,12-Diethylbacteriochlorophyllide d; 12-Ethyl-8-propylbacteriochlorophyllide d; 12-Ethyl-8-isobutylbacteriochlorophyllide d; Geranylgeranyl bacteriochlorophyllide b; Nickel-sirohydrochlorin; Nickel-sirohydrochlorin a,c-diamide; 15,17(3)-Seco-F430-17(3)-acid; Bacteriochlorophyllide e; Biliverdin-IX-delta; Biliverdin-IX-beta; 5-Hydroxybenzimidazole; 12,18-Didecarboxysiroheme; Dihydro-heme d1; Heme d1; 5-Methoxybenzimidazole; 5-Methoxy-6-methylbenzimidazole

Modules complete in this genome
Heme biosynthesis, plants and bacteria, glutamate => heme (M00121)

Related pathways
Purine metabolism; Alanine, aspartate and glutamate metabolism; Glycine, serine and threonine metabolism; Riboflavin metabolism
